Organism: Oryza punctata
Source: PlantRegMap (part 3 of 5)
Method: promoter scan with the factor's binding motif, no further support

Genes with the motif in their promoter, continued:
OPUNC03G14200, OPUNC03G14240, OPUNC03G14250, OPUNC03G14260, OPUNC03G14270, OPUNC03G14290, OPUNC03G14360, OPUNC03G14410, OPUNC03G14420, OPUNC03G14470, OPUNC03G14570, OPUNC03G14770, OPUNC03G14790, OPUNC03G14880, OPUNC03G14970, OPUNC03G15010, OPUNC03G15020, OPUNC03G15100, OPUNC03G15200, OPUNC03G15230, OPUNC03G15320, OPUNC03G15370, OPUNC03G15400, OPUNC03G15450, OPUNC03G15550,
OPUNC03G15600, OPUNC03G15650, OPUNC03G15660, OPUNC03G15700, OPUNC03G15710, OPUNC03G15800, OPUNC03G15820, OPUNC03G15910, OPUNC03G15990, OPUNC03G16050, OPUNC03G16100, OPUNC03G16150, OPUNC03G16170, OPUNC03G16190, OPUNC03G16200, OPUNC03G16210, OPUNC03G16240, OPUNC03G16320, OPUNC03G16380, OPUNC03G16400, OPUNC03G16420, OPUNC03G16520, OPUNC03G16550, OPUNC03G16660, OPUNC03G16700,
OPUNC03G16820, OPUNC03G16830, OPUNC03G16840, OPUNC03G16910, OPUNC03G16940, OPUNC03G16990, OPUNC03G17000, OPUNC03G17010, OPUNC03G17060, OPUNC03G17080, OPUNC03G17180, OPUNC03G17260, OPUNC03G17280, OPUNC03G17290, OPUNC03G17400, OPUNC03G17450, OPUNC03G17460, OPUNC03G17490, OPUNC03G17510, OPUNC03G17530, OPUNC03G17540, OPUNC03G17570, OPUNC03G17620, OPUNC03G17690, OPUNC03G17820,
OPUNC03G17890, OPUNC03G17950, OPUNC03G17980, OPUNC03G18000, OPUNC03G18020, OPUNC03G18040, OPUNC03G18050, OPUNC03G18080, OPUNC03G18160, OPUNC03G18220, OPUNC03G18240, OPUNC03G18250, OPUNC03G18300, OPUNC03G18330, OPUNC03G18340, OPUNC03G18350, OPUNC03G18400, OPUNC03G18420, OPUNC03G18530, OPUNC03G18560, OPUNC03G18570, OPUNC03G18580, OPUNC03G18630, OPUNC03G18650, OPUNC03G18660,
OPUNC03G18700, OPUNC03G18730, OPUNC03G18770, OPUNC03G18810, OPUNC03G18820, OPUNC03G18830, OPUNC03G18920, OPUNC03G18930, OPUNC03G18950, OPUNC03G18990, OPUNC03G19050, OPUNC03G19060, OPUNC03G19090, OPUNC03G19140, OPUNC03G19170, OPUNC03G19210, OPUNC03G19240, OPUNC03G19270, OPUNC03G19280, OPUNC03G19390, OPUNC03G19410, OPUNC03G19440, OPUNC03G19450, OPUNC03G19490, OPUNC03G19510,
OPUNC03G19530, OPUNC03G19540, OPUNC03G19560, OPUNC03G19650, OPUNC03G19670, OPUNC03G19700, OPUNC03G19720, OPUNC03G19750, OPUNC03G19760, OPUNC03G19850, OPUNC03G19870, OPUNC03G19900, OPUNC03G20030, OPUNC03G20050, OPUNC03G20070, OPUNC03G20100, OPUNC03G20110, OPUNC03G20150, OPUNC03G20190, OPUNC03G20250, OPUNC03G20350, OPUNC03G20360, OPUNC03G20370, OPUNC03G20490, OPUNC03G20540,
OPUNC03G20560, OPUNC03G20620, OPUNC03G20630, OPUNC03G20720, OPUNC03G20770, OPUNC03G20910, OPUNC03G20920, OPUNC03G20960, OPUNC03G21000, OPUNC03G21010, OPUNC03G21030, OPUNC03G21040, OPUNC03G21080, OPUNC03G21090, OPUNC03G21180, OPUNC03G21250, OPUNC03G21310, OPUNC03G21340, OPUNC03G21360, OPUNC03G21390, OPUNC03G21470, OPUNC03G21480, OPUNC03G21500, OPUNC03G21510, OPUNC03G21580,
OPUNC03G21660, OPUNC03G21690, OPUNC03G21720, OPUNC03G21800, OPUNC03G21810, OPUNC03G21820, OPUNC03G21830, OPUNC03G21930, OPUNC03G21980, OPUNC03G21990, OPUNC03G22030, OPUNC03G22080, OPUNC03G22150, OPUNC03G22200, OPUNC03G22310, OPUNC03G22330, OPUNC03G22350, OPUNC03G22480, OPUNC03G22600, OPUNC03G22630, OPUNC03G22680, OPUNC03G22730, OPUNC03G22750, OPUNC03G22870, OPUNC03G22910,
OPUNC03G22950, OPUNC03G22970, OPUNC03G22980, OPUNC03G23070, OPUNC03G23110, OPUNC03G23170, OPUNC03G23180, OPUNC03G23280, OPUNC03G23300, OPUNC03G23340, OPUNC03G23350, OPUNC03G23390, OPUNC03G23460, OPUNC03G23510, OPUNC03G23560, OPUNC03G23580, OPUNC03G23610, OPUNC03G23620, OPUNC03G23710, OPUNC03G23740, OPUNC03G23760, OPUNC03G23800, OPUNC03G23820, OPUNC03G23890, OPUNC03G23990,
OPUNC03G24050, OPUNC03G24130, OPUNC03G24180, OPUNC03G24200, OPUNC03G24210, OPUNC03G24270, OPUNC03G24280, OPUNC03G24290, OPUNC03G24340, OPUNC03G24370, OPUNC03G24440, OPUNC03G24460, OPUNC03G24480, OPUNC03G24520, OPUNC03G24560, OPUNC03G24620, OPUNC03G24640, OPUNC03G24660, OPUNC03G24670, OPUNC03G24680, OPUNC03G24710, OPUNC03G24780, OPUNC03G24820, OPUNC03G24830, OPUNC03G24840,
OPUNC03G24850, OPUNC03G24890, OPUNC03G24900, OPUNC03G24980, OPUNC03G25080, OPUNC03G25090, OPUNC03G25140, OPUNC03G25210, OPUNC03G25220, OPUNC03G25330, OPUNC03G25360, OPUNC03G25370, OPUNC03G25470, OPUNC03G25480, OPUNC03G25490, OPUNC03G25520, OPUNC03G25530, OPUNC03G25640, OPUNC03G25720, OPUNC03G25820, OPUNC03G25850, OPUNC03G25970, OPUNC03G25980, OPUNC03G26120, OPUNC03G26130,
OPUNC03G26160, OPUNC03G26220, OPUNC03G26230, OPUNC03G26240, OPUNC03G26280, OPUNC03G26320, OPUNC03G26340, OPUNC03G26380, OPUNC03G26410, OPUNC03G26450, OPUNC03G26480, OPUNC03G26520, OPUNC03G26570, OPUNC03G26630, OPUNC03G26660, OPUNC03G26670, OPUNC03G26680, OPUNC03G26730, OPUNC03G26840, OPUNC03G26890, OPUNC03G26910, OPUNC03G26930, OPUNC03G27020, OPUNC03G27030, OPUNC03G27040,
OPUNC03G27130, OPUNC03G27210, OPUNC03G27260, OPUNC03G27280, OPUNC03G27290, OPUNC03G27350, OPUNC03G27370, OPUNC03G27430, OPUNC03G27490, OPUNC03G27520, OPUNC03G27580, OPUNC03G27690, OPUNC03G27740, OPUNC03G27770, OPUNC03G27800, OPUNC03G27820, OPUNC03G27920, OPUNC03G27980, OPUNC03G28020, OPUNC03G28060, OPUNC03G28070, OPUNC03G28110, OPUNC03G28180, OPUNC03G28210, OPUNC03G28240,
OPUNC03G28320, OPUNC03G28350, OPUNC03G28400, OPUNC03G28420, OPUNC03G28430, OPUNC03G28510, OPUNC03G28540, OPUNC03G28560, OPUNC03G28570, OPUNC03G28620, OPUNC03G28650, OPUNC03G28720, OPUNC03G28810, OPUNC03G28840, OPUNC03G28890, OPUNC03G28910, OPUNC03G28940, OPUNC03G29020, OPUNC03G29060, OPUNC03G29070, OPUNC03G29110, OPUNC03G29180, OPUNC03G29190, OPUNC03G29210, OPUNC03G29270,
OPUNC03G29320, OPUNC03G29350, OPUNC03G29400, OPUNC03G29410, OPUNC03G29440, OPUNC03G29450, OPUNC03G29470, OPUNC03G29500, OPUNC03G29530, OPUNC03G29540, OPUNC03G29550, OPUNC03G29630, OPUNC03G29670, OPUNC03G29710, OPUNC03G29720, OPUNC03G29780, OPUNC03G29790, OPUNC03G29810, OPUNC03G29820, OPUNC03G29850, OPUNC03G29860, OPUNC03G29880, OPUNC03G29920, OPUNC03G30020, OPUNC03G30080,
OPUNC03G30140, OPUNC03G30150, OPUNC03G30260, OPUNC03G30290, OPUNC03G30400, OPUNC03G30450, OPUNC03G30500, OPUNC03G30540, OPUNC03G30610, OPUNC03G30690, OPUNC03G30710, OPUNC03G30790, OPUNC03G30800, OPUNC03G30830, OPUNC03G30870, OPUNC03G30890, OPUNC03G30900, OPUNC03G31070, OPUNC03G31080, OPUNC03G31100, OPUNC03G31110, OPUNC03G31140, OPUNC03G31200, OPUNC03G31250, OPUNC03G31430,
OPUNC03G31470, OPUNC03G31530, OPUNC03G31560, OPUNC03G31600, OPUNC03G31670, OPUNC03G31680, OPUNC03G31690, OPUNC03G31700, OPUNC03G31720, OPUNC03G31740, OPUNC03G31760, OPUNC03G31770, OPUNC03G31850, OPUNC03G31890, OPUNC03G31950, OPUNC03G31970, OPUNC03G32000, OPUNC03G32020, OPUNC03G32040, OPUNC03G32050, OPUNC03G32090, OPUNC03G32100, OPUNC03G32140, OPUNC03G32240, OPUNC03G32390,
OPUNC03G32400, OPUNC03G32540, OPUNC03G32610, OPUNC03G32640, OPUNC03G32650, OPUNC03G32660, OPUNC03G32710, OPUNC03G32750, OPUNC03G32770, OPUNC03G32870, OPUNC03G32880, OPUNC03G32910, OPUNC03G32920, OPUNC03G32930, OPUNC03G32940, OPUNC03G32950, OPUNC03G33020, OPUNC03G33050, OPUNC03G33150, OPUNC03G33170, OPUNC03G33180, OPUNC03G33220, OPUNC03G33310, OPUNC03G33330, OPUNC03G33350,
OPUNC03G33370, OPUNC03G33380, OPUNC03G33400, OPUNC03G33410, OPUNC03G33420, OPUNC03G33440, OPUNC03G33450, OPUNC03G33520, OPUNC03G33620, OPUNC03G33650, OPUNC03G33690, OPUNC03G33740, OPUNC03G33810, OPUNC03G33920, OPUNC03G33930, OPUNC03G33970, OPUNC03G34000, OPUNC03G34010, OPUNC03G34130, OPUNC03G34150, OPUNC03G34160, OPUNC03G34250, OPUNC03G34300, OPUNC03G34310, OPUNC03G34350,
OPUNC03G34440, OPUNC03G34500, OPUNC03G34550, OPUNC03G34570, OPUNC03G34580, OPUNC03G34610, OPUNC03G34630, OPUNC03G34670, OPUNC03G34680, OPUNC03G34690, OPUNC03G34710, OPUNC03G34750, OPUNC03G34800, OPUNC03G34810, OPUNC03G34900, OPUNC03G35020, OPUNC03G35040, OPUNC03G35070, OPUNC03G35090, OPUNC03G35120, OPUNC03G35140, OPUNC03G35160, OPUNC03G35190, OPUNC03G35260, OPUNC03G35300,
OPUNC03G35400, OPUNC03G35450, OPUNC03G35470, OPUNC03G35490, OPUNC03G35540, OPUNC03G35560, OPUNC03G35650, OPUNC03G35660, OPUNC03G35670, OPUNC03G35800, OPUNC03G35820, OPUNC03G35840, OPUNC03G35920, OPUNC03G36040, OPUNC03G36080, OPUNC03G36100, OPUNC03G36110, OPUNC03G36200, OPUNC03G36220, OPUNC03G36260, OPUNC03G36270, OPUNC03G36370, OPUNC03G36390, OPUNC03G36460, OPUNC03G36470,
OPUNC03G36490, OPUNC03G36500, OPUNC03G36550, OPUNC03G36620, OPUNC03G36630, OPUNC03G36660, OPUNC03G36760, OPUNC03G36780, OPUNC03G36970, OPUNC03G37000, OPUNC03G37010, OPUNC03G37020, OPUNC03G37040, OPUNC03G37060, OPUNC03G37070, OPUNC03G37090, OPUNC03G37120, OPUNC03G37130, OPUNC03G37150, OPUNC03G37170, OPUNC03G37190, OPUNC03G37340, OPUNC03G37380, OPUNC03G37390, OPUNC03G37480,
OPUNC03G37510, OPUNC03G37530, OPUNC03G37580, OPUNC03G37600, OPUNC03G37630, OPUNC03G37700, OPUNC03G37710, OPUNC03G37720, OPUNC03G37750, OPUNC03G37820, OPUNC03G37860, OPUNC03G37890, OPUNC03G37930, OPUNC03G37980, OPUNC03G37990, OPUNC03G38000, OPUNC03G38020, OPUNC03G38180, OPUNC03G38280, OPUNC03G38290, OPUNC03G38380, OPUNC03G38450, OPUNC03G38490, OPUNC03G38510, OPUNC03G38540,
OPUNC03G38580, OPUNC03G38600, OPUNC03G38610, OPUNC03G38710, OPUNC03G38780, OPUNC03G38800, OPUNC03G38810, OPUNC03G38820, OPUNC03G38840, OPUNC03G38870, OPUNC03G38880, OPUNC03G38930, OPUNC03G38950, OPUNC03G38960, OPUNC03G38980, OPUNC04G00040, OPUNC04G00060, OPUNC04G00090, OPUNC04G00120, OPUNC04G00190, OPUNC04G00250, OPUNC04G00270, OPUNC04G00280, OPUNC04G00290, OPUNC04G00310,
OPUNC04G00320, OPUNC04G00380, OPUNC04G00420, OPUNC04G00430, OPUNC04G00450, OPUNC04G00460, OPUNC04G00540, OPUNC04G00560, OPUNC04G00570, OPUNC04G00640, OPUNC04G00670, OPUNC04G00710, OPUNC04G00730, OPUNC04G00740, OPUNC04G00750, OPUNC04G00790, OPUNC04G00910, OPUNC04G01040, OPUNC04G01070, OPUNC04G01090, OPUNC04G01280, OPUNC04G01340, OPUNC04G01360, OPUNC04G01410, OPUNC04G01460,
OPUNC04G01470, OPUNC04G01510, OPUNC04G01710, OPUNC04G01790, OPUNC04G01800, OPUNC04G01810, OPUNC04G01870, OPUNC04G01990, OPUNC04G02020, OPUNC04G02060, OPUNC04G02100, OPUNC04G02110, OPUNC04G02130, OPUNC04G02160, OPUNC04G02180, OPUNC04G02190, OPUNC04G02210, OPUNC04G02270, OPUNC04G02280, OPUNC04G02350, OPUNC04G02410, OPUNC04G02430, OPUNC04G02510, OPUNC04G02650, OPUNC04G02670,
OPUNC04G02730, OPUNC04G02790, OPUNC04G02970, OPUNC04G03010, OPUNC04G03110, OPUNC04G03120, OPUNC04G03230, OPUNC04G03320, OPUNC04G03450, OPUNC04G03480, OPUNC04G03500, OPUNC04G03540, OPUNC04G03580, OPUNC04G03590, OPUNC04G03640, OPUNC04G03830, OPUNC04G03840, OPUNC04G03930, OPUNC04G03950, OPUNC04G03970, OPUNC04G04030, OPUNC04G04070, OPUNC04G04080, OPUNC04G04100, OPUNC04G04110,
OPUNC04G04210, OPUNC04G04300, OPUNC04G04320, OPUNC04G04380, OPUNC04G04410, OPUNC04G04480, OPUNC04G04550, OPUNC04G04590, OPUNC04G04660, OPUNC04G04720, OPUNC04G04730, OPUNC04G04810, OPUNC04G04820, OPUNC04G04910, OPUNC04G04920, OPUNC04G04950, OPUNC04G04980, OPUNC04G05000, OPUNC04G05010, OPUNC04G05020, OPUNC04G05050, OPUNC04G05090, OPUNC04G05110, OPUNC04G05130, OPUNC04G05160,
OPUNC04G05180, OPUNC04G05200, OPUNC04G05240, OPUNC04G05270, OPUNC04G05290, OPUNC04G05300, OPUNC04G05360, OPUNC04G05370, OPUNC04G05440, OPUNC04G05450, OPUNC04G05500, OPUNC04G05510, OPUNC04G05530, OPUNC04G05570, OPUNC04G05580, OPUNC04G05620, OPUNC04G05650, OPUNC04G05700, OPUNC04G05710, OPUNC04G05740, OPUNC04G05780, OPUNC04G05790, OPUNC04G06030, OPUNC04G06120, OPUNC04G06130,
OPUNC04G06150, OPUNC04G06190, OPUNC04G06250, OPUNC04G06410, OPUNC04G06510, OPUNC04G06550, OPUNC04G06600, OPUNC04G06620, OPUNC04G06640, OPUNC04G06700, OPUNC04G06810, OPUNC04G06820, OPUNC04G06860, OPUNC04G06900, OPUNC04G06910, OPUNC04G06930, OPUNC04G06940, OPUNC04G06970, OPUNC04G07000, OPUNC04G07080, OPUNC04G07120, OPUNC04G07270, OPUNC04G07360, OPUNC04G07390, OPUNC04G07430,
OPUNC04G07460, OPUNC04G07530, OPUNC04G07540, OPUNC04G07550, OPUNC04G07640, OPUNC04G07660, OPUNC04G07670, OPUNC04G07680, OPUNC04G07700, OPUNC04G07750, OPUNC04G07800, OPUNC04G07880, OPUNC04G07960, OPUNC04G07990, OPUNC04G08000, OPUNC04G08010, OPUNC04G08100, OPUNC04G08110, OPUNC04G08120, OPUNC04G08130, OPUNC04G08140, OPUNC04G08160, OPUNC04G08240, OPUNC04G08260, OPUNC04G08380,
OPUNC04G08390, OPUNC04G08430, OPUNC04G08590, OPUNC04G08600, OPUNC04G08640, OPUNC04G08660, OPUNC04G08670, OPUNC04G08720, OPUNC04G08730, OPUNC04G08760, OPUNC04G08840, OPUNC04G08850, OPUNC04G08890, OPUNC04G08900, OPUNC04G08970, OPUNC04G09000, OPUNC04G09020, OPUNC04G09050, OPUNC04G09130, OPUNC04G09220, OPUNC04G09230, OPUNC04G09240, OPUNC04G09250, OPUNC04G09260, OPUNC04G09270,
OPUNC04G09290, OPUNC04G09300, OPUNC04G09340, OPUNC04G09400, OPUNC04G09430, OPUNC04G09580, OPUNC04G09620, OPUNC04G09650, OPUNC04G09680, OPUNC04G09690, OPUNC04G09720, OPUNC04G09830, OPUNC04G09840, OPUNC04G09910, OPUNC04G09970, OPUNC04G09990, OPUNC04G10080, OPUNC04G10130, OPUNC04G10210, OPUNC04G10230, OPUNC04G10250, OPUNC04G10280, OPUNC04G10510, OPUNC04G10520, OPUNC04G10610,
OPUNC04G10680, OPUNC04G10700, OPUNC04G10710, OPUNC04G10720, OPUNC04G10790, OPUNC04G10810, OPUNC04G10910, OPUNC04G10940, OPUNC04G10960, OPUNC04G10970, OPUNC04G11000, OPUNC04G11010, OPUNC04G11100, OPUNC04G11120, OPUNC04G11210, OPUNC04G11280, OPUNC04G11310, OPUNC04G11380, OPUNC04G11390, OPUNC04G11400, OPUNC04G11430, OPUNC04G11470, OPUNC04G11480, OPUNC04G11490, OPUNC04G11510,
OPUNC04G11530, OPUNC04G11550, OPUNC04G11590, OPUNC04G11620, OPUNC04G11740, OPUNC04G11770, OPUNC04G11780, OPUNC04G11810, OPUNC04G11820, OPUNC04G11830, OPUNC04G11900, OPUNC04G11920, OPUNC04G11940, OPUNC04G12100, OPUNC04G12160, OPUNC04G12180, OPUNC04G12200, OPUNC04G12240, OPUNC04G12260, OPUNC04G12270, OPUNC04G12300, OPUNC04G12310, OPUNC04G12320, OPUNC04G12340, OPUNC04G12360,
OPUNC04G12450, OPUNC04G12510, OPUNC04G12520, OPUNC04G12580, OPUNC04G12590, OPUNC04G12670, OPUNC04G12760, OPUNC04G12860, OPUNC04G12930, OPUNC04G12940, OPUNC04G13030, OPUNC04G13050, OPUNC04G13100, OPUNC04G13110, OPUNC04G13130, OPUNC04G13150, OPUNC04G13160, OPUNC04G13190, OPUNC04G13200, OPUNC04G13260, OPUNC04G13290, OPUNC04G13300, OPUNC04G13350, OPUNC04G13430, OPUNC04G13500,
OPUNC04G13510, OPUNC04G13520, OPUNC04G13540, OPUNC04G13640, OPUNC04G13720, OPUNC04G13810, OPUNC04G13950, OPUNC04G13970, OPUNC04G14050, OPUNC04G14100, OPUNC04G14170, OPUNC04G14180, OPUNC04G14190, OPUNC04G14290, OPUNC04G14300, OPUNC04G14320, OPUNC04G14350, OPUNC04G14360, OPUNC04G14440, OPUNC04G14460, OPUNC04G14520, OPUNC04G14540, OPUNC04G14590, OPUNC04G14610, OPUNC04G14640,
OPUNC04G14650, OPUNC04G14670, OPUNC04G14680, OPUNC04G14720, OPUNC04G14770, OPUNC04G14780, OPUNC04G14840, OPUNC04G14850, OPUNC04G14890, OPUNC04G14910, OPUNC04G15090, OPUNC04G15110, OPUNC04G15120, OPUNC04G15140, OPUNC04G15200, OPUNC04G15210, OPUNC04G15220, OPUNC04G15270, OPUNC04G15300, OPUNC04G15360, OPUNC04G15410, OPUNC04G15450, OPUNC04G15460, OPUNC04G15480, OPUNC04G15630,
OPUNC04G15680, OPUNC04G15740, OPUNC04G15770, OPUNC04G15780, OPUNC04G15790, OPUNC04G15830, OPUNC04G15910, OPUNC04G15940, OPUNC04G15990, OPUNC04G16010, OPUNC04G16030, OPUNC04G16060, OPUNC04G16070, OPUNC04G16100, OPUNC04G16130, OPUNC04G16150, OPUNC04G16190, OPUNC04G16200, OPUNC04G16260, OPUNC04G16450, OPUNC04G16460, OPUNC04G16510, OPUNC04G16520, OPUNC04G16530, OPUNC04G16640,
OPUNC04G16750, OPUNC04G16760, OPUNC04G16780, OPUNC04G16790, OPUNC04G16810, OPUNC04G16860, OPUNC04G16890, OPUNC04G16900, OPUNC04G16910, OPUNC04G16920, OPUNC04G17090, OPUNC04G17110, OPUNC04G17340, OPUNC04G17370, OPUNC04G17400, OPUNC04G17420, OPUNC04G17440, OPUNC04G17470, OPUNC04G17530, OPUNC04G17540, OPUNC04G17570, OPUNC04G17590, OPUNC04G17610, OPUNC04G17650, OPUNC04G17830,
OPUNC04G17870, OPUNC04G17880, OPUNC04G17890, OPUNC04G17920, OPUNC04G17950, OPUNC04G17960, OPUNC04G18070, OPUNC04G18090, OPUNC04G18110, OPUNC04G18160, OPUNC04G18220, OPUNC04G18330, OPUNC04G18340, OPUNC04G18380, OPUNC04G18410, OPUNC04G18420, OPUNC04G18510, OPUNC04G18540, OPUNC04G18580, OPUNC04G18610, OPUNC04G18680, OPUNC04G18700, OPUNC04G18760, OPUNC04G18780, OPUNC04G18860,
OPUNC04G18870, OPUNC04G18880, OPUNC04G18950, OPUNC04G18960, OPUNC04G18970, OPUNC04G19090, OPUNC04G19130, OPUNC04G19180, OPUNC04G19190, OPUNC04G19200, OPUNC04G19280, OPUNC04G19350, OPUNC04G19370, OPUNC04G19440, OPUNC04G19450, OPUNC04G19500, OPUNC04G19510, OPUNC04G19530, OPUNC04G19560, OPUNC04G19570, OPUNC04G19580, OPUNC04G19660, OPUNC04G19750, OPUNC04G19770, OPUNC04G19780,
OPUNC04G19830, OPUNC04G19840, OPUNC04G19870, OPUNC04G19880, OPUNC04G19890, OPUNC04G20000, OPUNC04G20010, OPUNC04G20020, OPUNC04G20160, OPUNC04G20190, OPUNC04G20220, OPUNC04G20230, OPUNC04G20240, OPUNC04G20260, OPUNC04G20320, OPUNC04G20420, OPUNC04G20440, OPUNC04G20520, OPUNC04G20640, OPUNC04G20650, OPUNC04G20670, OPUNC04G20680, OPUNC04G20710, OPUNC04G20730, OPUNC04G20740,
OPUNC04G20760, OPUNC04G20780, OPUNC04G20810, OPUNC04G20880, OPUNC04G20890, OPUNC04G20970, OPUNC04G20980, OPUNC04G21080, OPUNC04G21090, OPUNC04G21140, OPUNC04G21170, OPUNC04G21200, OPUNC04G21220, OPUNC04G21230, OPUNC04G21250, OPUNC04G21320, OPUNC04G21370, OPUNC04G21390, OPUNC04G21420, OPUNC04G21460, OPUNC04G21520, OPUNC04G21640, OPUNC04G21660, OPUNC04G21710, OPUNC04G21720,
OPUNC04G21760, OPUNC04G21780, OPUNC04G21850, OPUNC04G21890, OPUNC04G21920, OPUNC04G21940, OPUNC04G21960, OPUNC04G21970, OPUNC04G22000, OPUNC04G22010, OPUNC04G22020, OPUNC04G22060, OPUNC04G22100, OPUNC04G22140, OPUNC04G22200, OPUNC04G22250, OPUNC04G22280, OPUNC04G22310, OPUNC04G22340, OPUNC04G22350, OPUNC04G22400, OPUNC04G22410, OPUNC04G22470, OPUNC04G22490, OPUNC04G22510,
OPUNC04G22560, OPUNC04G22690, OPUNC04G22710, OPUNC04G22740, OPUNC04G22780, OPUNC04G22810, OPUNC04G22870, OPUNC04G22930, OPUNC04G23000, OPUNC04G23050, OPUNC04G23080, OPUNC04G23100, OPUNC04G23130, OPUNC04G23180, OPUNC04G23210, OPUNC04G23250, OPUNC04G23300, OPUNC04G23370, OPUNC04G23410, OPUNC04G23600, OPUNC04G23640, OPUNC04G23650, OPUNC04G23670, OPUNC04G23710, OPUNC04G23730,
OPUNC04G23750, OPUNC04G23820, OPUNC04G23880, OPUNC04G23910, OPUNC04G24160, OPUNC04G24210, OPUNC04G24230, OPUNC04G24320, OPUNC04G24400, OPUNC04G24440, OPUNC04G24500, OPUNC04G24540, OPUNC04G24570, OPUNC04G24590, OPUNC04G24600, OPUNC04G24670, OPUNC04G24720, OPUNC04G24730, OPUNC04G24790, OPUNC04G24800, OPUNC04G24810, OPUNC04G24870, OPUNC04G24900, OPUNC04G24930, OPUNC04G24980,
OPUNC04G25050, OPUNC04G25170, OPUNC04G25180, OPUNC04G25210, OPUNC04G25230, OPUNC04G25500, OPUNC04G25510, OPUNC04G25620, OPUNC04G25690, OPUNC04G25730, OPUNC04G25900, OPUNC04G25920, OPUNC04G25940, OPUNC04G25970, OPUNC04G26000, OPUNC04G26010, OPUNC04G26040, OPUNC04G26100, OPUNC04G26140, OPUNC04G26150, OPUNC04G26210, OPUNC04G26220, OPUNC04G26250, OPUNC04G26290, OPUNC04G26350,
OPUNC04G26430, OPUNC04G26460, OPUNC04G26510, OPUNC04G26560, OPUNC04G26650, OPUNC04G26670, OPUNC04G26710, OPUNC04G26780, OPUNC04G26810, OPUNC04G26830, OPUNC04G26870, OPUNC04G27030, OPUNC04G27090, OPUNC04G27130, OPUNC04G27190, OPUNC04G27250, OPUNC04G27370, OPUNC04G27400, OPUNC04G27410, OPUNC04G27450, OPUNC04G27460, OPUNC04G27500, OPUNC04G27520, OPUNC04G27570, OPUNC04G27610,
OPUNC04G27650, OPUNC04G27660, OPUNC04G27750, OPUNC04G27780, OPUNC04G27820, OPUNC04G27830, OPUNC04G27850, OPUNC04G27870, OPUNC04G27880, OPUNC04G27900, OPUNC04G27930, OPUNC04G27940, OPUNC04G27950, OPUNC04G28050, OPUNC04G28060, OPUNC04G28090, OPUNC04G28120, OPUNC04G28170, OPUNC04G28180, OPUNC04G28210, OPUNC04G28230, OPUNC04G28270, OPUNC04G28280, OPUNC04G28320, OPUNC04G28360,
OPUNC04G28370, OPUNC04G28380, OPUNC04G28410, OPUNC04G28450, OPUNC04G28490, OPUNC04G28500, OPUNC04G28530, OPUNC05G00040, OPUNC05G00060, OPUNC05G00140, OPUNC05G00180, OPUNC05G00210, OPUNC05G00250, OPUNC05G00270, OPUNC05G00280, OPUNC05G00300, OPUNC05G00360, OPUNC05G00380, OPUNC05G00410, OPUNC05G00440, OPUNC05G00500, OPUNC05G00510, OPUNC05G00520, OPUNC05G00530, OPUNC05G00550,
OPUNC05G00560, OPUNC05G00590, OPUNC05G00620, OPUNC05G00690, OPUNC05G00700, OPUNC05G00710, OPUNC05G00720, OPUNC05G00750, OPUNC05G00760, OPUNC05G00790, OPUNC05G00820, OPUNC05G00870, OPUNC05G00880, OPUNC05G00890, OPUNC05G00920, OPUNC05G00940, OPUNC05G01020, OPUNC05G01030, OPUNC05G01060, OPUNC05G01080, OPUNC05G01150, OPUNC05G01160, OPUNC05G01170, OPUNC05G01190, OPUNC05G01220,
OPUNC05G01330, OPUNC05G01380, OPUNC05G01420, OPUNC05G01460, OPUNC05G01560, OPUNC05G01580, OPUNC05G01610, OPUNC05G01620, OPUNC05G01650, OPUNC05G01750, OPUNC05G01780, OPUNC05G01800, OPUNC05G01870, OPUNC05G01880, OPUNC05G01910, OPUNC05G01920, OPUNC05G02000, OPUNC05G02030, OPUNC05G02140, OPUNC05G02180, OPUNC05G02200, OPUNC05G02220, OPUNC05G02230, OPUNC05G02240, OPUNC05G02280,
OPUNC05G02330, OPUNC05G02340, OPUNC05G02350, OPUNC05G02410, OPUNC05G02420, OPUNC05G02500, OPUNC05G02530, OPUNC05G02560, OPUNC05G02630, OPUNC05G02660, OPUNC05G02670, OPUNC05G02690, OPUNC05G02700, OPUNC05G02780, OPUNC05G02800, OPUNC05G02820, OPUNC05G02870, OPUNC05G02890, OPUNC05G02910, OPUNC05G02930, OPUNC05G02940, OPUNC05G02960, OPUNC05G02980, OPUNC05G03010, OPUNC05G03020,
OPUNC05G03030, OPUNC05G03150, OPUNC05G03220, OPUNC05G03240, OPUNC05G03270, OPUNC05G03290, OPUNC05G03330, OPUNC05G03360, OPUNC05G03400, OPUNC05G03410, OPUNC05G03490, OPUNC05G03500, OPUNC05G03520, OPUNC05G03540, OPUNC05G03640, OPUNC05G03670, OPUNC05G03720, OPUNC05G03750, OPUNC05G03780, OPUNC05G03800, OPUNC05G03810, OPUNC05G03830, OPUNC05G03840, OPUNC05G03860, OPUNC05G03900,
OPUNC05G03910, OPUNC05G04010, OPUNC05G04030, OPUNC05G04060, OPUNC05G04180, OPUNC05G04250, OPUNC05G04330, OPUNC05G04350, OPUNC05G04370, OPUNC05G04380, OPUNC05G04430, OPUNC05G04500, OPUNC05G04510, OPUNC05G04520, OPUNC05G04540, OPUNC05G04570, OPUNC05G04590, OPUNC05G04670, OPUNC05G04690, OPUNC05G04730, OPUNC05G04750, OPUNC05G04780, OPUNC05G04790, OPUNC05G04830, OPUNC05G04860,
OPUNC05G04870, OPUNC05G04910, OPUNC05G04920, OPUNC05G04950, OPUNC05G04960, OPUNC05G04970, OPUNC05G04980, OPUNC05G05040, OPUNC05G05050, OPUNC05G05090, OPUNC05G05100, OPUNC05G05130, OPUNC05G05230, OPUNC05G05250, OPUNC05G05320, OPUNC05G05330, OPUNC05G05340, OPUNC05G05380, OPUNC05G05390, OPUNC05G05400, OPUNC05G05510, OPUNC05G05520, OPUNC05G05580, OPUNC05G05780, OPUNC05G05850,
OPUNC05G05870, OPUNC05G05890, OPUNC05G05920, OPUNC05G05950, OPUNC05G06000, OPUNC05G06030, OPUNC05G06110, OPUNC05G06140, OPUNC05G06190, OPUNC05G06250, OPUNC05G06310, OPUNC05G06350, OPUNC05G06400, OPUNC05G06420, OPUNC05G06450, OPUNC05G06460, OPUNC05G06470, OPUNC05G06480, OPUNC05G06500, OPUNC05G06520, OPUNC05G06580, OPUNC05G06620, OPUNC05G06650, OPUNC05G06720, OPUNC05G06730,
OPUNC05G06820, OPUNC05G06830, OPUNC05G06940, OPUNC05G07040, OPUNC05G07050, OPUNC05G07060, OPUNC05G07130, OPUNC05G07180, OPUNC05G07270, OPUNC05G07380, OPUNC05G07400, OPUNC05G07440, OPUNC05G07520, OPUNC05G07550, OPUNC05G07600, OPUNC05G07610, OPUNC05G07620, OPUNC05G07680, OPUNC05G07700, OPUNC05G07730, OPUNC05G07790, OPUNC05G08020, OPUNC05G08030, OPUNC05G08050, OPUNC05G08070,
OPUNC05G08090, OPUNC05G08110, OPUNC05G08180, OPUNC05G08220, OPUNC05G08270, OPUNC05G08280, OPUNC05G08370, OPUNC05G08380, OPUNC05G08530, OPUNC05G08550, OPUNC05G08610, OPUNC05G08690, OPUNC05G08720, OPUNC05G08850, OPUNC05G08890, OPUNC05G08970, OPUNC05G08980, OPUNC05G09010, OPUNC05G09020, OPUNC05G09080, OPUNC05G09090, OPUNC05G09100, OPUNC05G09150, OPUNC05G09180, OPUNC05G09250,
OPUNC05G09320, OPUNC05G09330, OPUNC05G09560, OPUNC05G09640, OPUNC05G09720, OPUNC05G09770, OPUNC05G09800, OPUNC05G09860, OPUNC05G09910, OPUNC05G09940, OPUNC05G10090, OPUNC05G10250, OPUNC05G10280, OPUNC05G10390, OPUNC05G10450, OPUNC05G10530, OPUNC05G10540, OPUNC05G10570, OPUNC05G10590, OPUNC05G10610, OPUNC05G10620, OPUNC05G10640, OPUNC05G10700, OPUNC05G10970, OPUNC05G10980,
OPUNC05G11010, OPUNC05G11030, OPUNC05G11040, OPUNC05G11050, OPUNC05G11140, OPUNC05G11280, OPUNC05G11300, OPUNC05G11370, OPUNC05G11440, OPUNC05G11460, OPUNC05G11510, OPUNC05G11540, OPUNC05G11570, OPUNC05G11580, OPUNC05G11610, OPUNC05G11640, OPUNC05G11670, OPUNC05G11740, OPUNC05G11790, OPUNC05G11810, OPUNC05G11820, OPUNC05G11830, OPUNC05G11910, OPUNC05G11940, OPUNC05G11990,
OPUNC05G12060, OPUNC05G12190, OPUNC05G12280, OPUNC05G12290, OPUNC05G12320, OPUNC05G12360, OPUNC05G12370, OPUNC05G12400, OPUNC05G12410, OPUNC05G12420, OPUNC05G12450, OPUNC05G12470, OPUNC05G12540, OPUNC05G12550, OPUNC05G12580, OPUNC05G12590, OPUNC05G12620, OPUNC05G12630, OPUNC05G12650, OPUNC05G12700, OPUNC05G12710, OPUNC05G12750, OPUNC05G12780, OPUNC05G12810, OPUNC05G12820,
OPUNC05G12850, OPUNC05G12860, OPUNC05G12890, OPUNC05G12930, OPUNC05G12980, OPUNC05G13000, OPUNC05G13050, OPUNC05G13120, OPUNC05G13160, OPUNC05G13180, OPUNC05G13310, OPUNC05G13380, OPUNC05G13430, OPUNC05G13580, OPUNC05G13600, OPUNC05G13620, OPUNC05G13690, OPUNC05G13720, OPUNC05G13740, OPUNC05G13830, OPUNC05G13860, OPUNC05G13880, OPUNC05G13890, OPUNC05G13950, OPUNC05G13970,
OPUNC05G14020, OPUNC05G14050, OPUNC05G14100, OPUNC05G14180, OPUNC05G14240, OPUNC05G14250, OPUNC05G14260, OPUNC05G14320, OPUNC05G14360, OPUNC05G14370, OPUNC05G14470, OPUNC05G14510, OPUNC05G14530, OPUNC05G14580, OPUNC05G14620, OPUNC05G14630, OPUNC05G14680, OPUNC05G14790, OPUNC05G14830, OPUNC05G14860, OPUNC05G14880, OPUNC05G14890, OPUNC05G14910, OPUNC05G14960, OPUNC05G15070,
OPUNC05G15080, OPUNC05G15150, OPUNC05G15160, OPUNC05G15180, OPUNC05G15220, OPUNC05G15240, OPUNC05G15290, OPUNC05G15340, OPUNC05G15350, OPUNC05G15380, OPUNC05G15450, OPUNC05G15460, OPUNC05G15470, OPUNC05G15500, OPUNC05G15510, OPUNC05G15550, OPUNC05G15580, OPUNC05G15670, OPUNC05G15690, OPUNC05G15710, OPUNC05G15800, OPUNC05G15830, OPUNC05G15850, OPUNC05G15860, OPUNC05G15920,
OPUNC05G15950, OPUNC05G16040, OPUNC05G16060, OPUNC05G16090, OPUNC05G16130, OPUNC05G16180, OPUNC05G16190, OPUNC05G16210, OPUNC05G16280, OPUNC05G16380, OPUNC05G16390, OPUNC05G16420, OPUNC05G16500, OPUNC05G16510, OPUNC05G16590, OPUNC05G16600, OPUNC05G16610, OPUNC05G16770, OPUNC05G16830, OPUNC05G16850, OPUNC05G16870, OPUNC05G16890, OPUNC05G16910, OPUNC05G16990, OPUNC05G17010,
OPUNC05G17020, OPUNC05G17030, OPUNC05G17090, OPUNC05G17110, OPUNC05G17160, OPUNC05G17170, OPUNC05G17200, OPUNC05G17210, OPUNC05G17440, OPUNC05G17470, OPUNC05G17510, OPUNC05G17540, OPUNC05G17710, OPUNC05G17750, OPUNC05G17790, OPUNC05G17800, OPUNC05G17840, OPUNC05G17870, OPUNC05G17910, OPUNC05G17930, OPUNC05G17960, OPUNC05G17970, OPUNC05G18040, OPUNC05G18080, OPUNC05G18090,
OPUNC05G18120, OPUNC05G18130, OPUNC05G18140, OPUNC05G18160, OPUNC05G18170, OPUNC05G18230, OPUNC05G18250, OPUNC05G18260, OPUNC05G18330, OPUNC05G18370, OPUNC05G18570, OPUNC05G18620, OPUNC05G18660, OPUNC05G18670, OPUNC05G18720, OPUNC05G18800, OPUNC05G18810, OPUNC05G18830, OPUNC05G18840, OPUNC05G18870, OPUNC05G18940, OPUNC05G19020, OPUNC05G19040, OPUNC05G19050, OPUNC05G19090,
OPUNC05G19110, OPUNC05G19160, OPUNC05G19280, OPUNC05G19310, OPUNC05G19400, OPUNC05G19410, OPUNC05G19430, OPUNC05G19450, OPUNC05G19460, OPUNC05G19490, OPUNC05G19550, OPUNC05G19570, OPUNC05G19610, OPUNC05G19650, OPUNC05G19700, OPUNC05G19720, OPUNC05G19750, OPUNC05G19870, OPUNC05G19890, OPUNC05G19900, OPUNC05G19940, OPUNC05G19950, OPUNC05G20010, OPUNC05G20060, OPUNC05G20070,
OPUNC05G20120, OPUNC05G20140, OPUNC05G20170, OPUNC05G20190, OPUNC05G20200, OPUNC05G20210, OPUNC05G20220, OPUNC05G20330, OPUNC05G20340, OPUNC05G20360, OPUNC05G20390, OPUNC05G20410, OPUNC05G20540, OPUNC05G20600, OPUNC05G20650, OPUNC05G20670, OPUNC05G20870, OPUNC05G20950, OPUNC05G21160, OPUNC05G21180, OPUNC05G21210, OPUNC05G21220, OPUNC05G21240, OPUNC05G21320, OPUNC05G21350,
OPUNC05G21370, OPUNC05G21430, OPUNC05G21620, OPUNC05G21640, OPUNC05G21730, OPUNC05G21790, OPUNC05G21900, OPUNC05G21910, OPUNC05G21960, OPUNC05G21970, OPUNC05G21980, OPUNC05G22000, OPUNC05G22010, OPUNC05G22030, OPUNC05G22070, OPUNC05G22110, OPUNC05G22120, OPUNC05G22140, OPUNC05G22230, OPUNC05G22240, OPUNC05G22270, OPUNC05G22280, OPUNC05G22290, OPUNC05G22300, OPUNC05G22350,
OPUNC05G22360, OPUNC05G22430, OPUNC05G22530, OPUNC05G22560, OPUNC05G22640, OPUNC05G22720, OPUNC05G22750, OPUNC05G22780, OPUNC05G22800, OPUNC05G22830, OPUNC05G22890, OPUNC05G22970, OPUNC05G23060, OPUNC05G23070, OPUNC05G23110, OPUNC05G23120, OPUNC05G23130, OPUNC05G23180, OPUNC05G23190, OPUNC05G23270, OPUNC05G23280, OPUNC05G23290, OPUNC05G23300, OPUNC05G23360, OPUNC05G23430,
OPUNC05G23460, OPUNC05G23490, OPUNC05G23510, OPUNC05G23540, OPUNC05G23600, OPUNC05G23620, OPUNC05G23650, OPUNC05G23670, OPUNC05G23770, OPUNC05G23820, OPUNC05G23830, OPUNC05G23860, OPUNC05G23910, OPUNC05G23930, OPUNC05G23940, OPUNC05G23950, OPUNC05G23980, OPUNC05G23990, OPUNC05G24150, OPUNC05G24160, OPUNC05G24170, OPUNC05G24210, OPUNC05G24230, OPUNC05G24270, OPUNC05G24280

Regulon: OPUNC05G00830 targets
